Retinol metabolism - Photinus pyralis (common eastern firefly)
KEGG pathway ppyr00830
Organism: Photinus pyralis (common eastern firefly) (Eukaryotes > Animals > Insects > Coleoptera)
Derived from the reference map by orthology, which does not show that the pathway is active here.
Class: Metabolism > Metabolism of cofactors and vitamins

[Reactions]
* Retinoate => all-trans-Retinoyl-beta-glucuronide. Retinoate + UDP-glucuronate <=> all-trans-Retinoyl-beta-glucuronide + UDP (R02902, EC 2.4.1.17). Catalysed by glucuronosyltransferase: 116159877, 116160027, 116160091, 116160151, 116160160, 116160546, 116160558, 116161274, 116161729, 116161730, 116161818, 116161886, 116161950, 116161952, 116161953, 116161954, 116162392, 116168251, 116168252, 116169126, 116169468, 116169469, 116169888, 116170684, 116173883, 116174532, 116174692, 116174748, 116175826, 116176217, 116179952, 116180065, 116180302, 116180609, 116180810, 116180931, 116180962, 116181004, 116181045, 116181047, 116181111, 116181155, 116181211, 116181215, 116181246, 116181248, 116181270, 116181343, 116181350, 116181443, 116181489, 116181742, 116182652.
* 11-cis-Retinol => 11-cis-Retinyl palmitate. Palmitoyl-CoA + 11-cis-Retinol <=> CoA + 11-cis-Retinyl palmitate (R08381, EC 2.3.1.76). Catalysed by diacylglycerol O-acyltransferase 1: 116158711, 116158755, mdy (116178074).
* 9-cis-Retinol <=> 9-cis-Retinal. 9-cis-Retinol + NADP+ <=> 9-cis-Retinal + NADPH + H+ (R08383, EC 1.1.1.-). Catalysed by dehydrogenase/reductase SDR family member 4: 116181758.
* Retinol <=> Retinal. Retinol + NAD+ <=> Retinal + NADH + H+ (R02124, EC 1.1.1.1). Catalysed by S-(hydroxymethyl)glutathione dehydrogenase / alcohol dehydrogenase: Fdh (116165342).
* Retinol => Retinyl ester. Acyl-CoA + Retinol <=> CoA + Retinyl ester (R02366, EC 2.3.1.76). Catalysed by diacylglycerol O-acyltransferase 1: 116158711, 116158755, mdy.
* Retinol <=> Retinyl palmitate. Palmitoyl-CoA + Retinol <=> CoA + Retinyl palmitate (R02367, EC 2.3.1.76). Catalysed by diacylglycerol O-acyltransferase 1: 116158711, 116158755, mdy.
* Retinol <=> Retinal. Retinol + NADP+ <=> Retinal + NADPH + H+ (R08379, EC 1.1.1.300). Catalysed by dehydrogenase/reductase SDR family member 4: 116181758; retinol dehydrogenase 13: 116171052.
